Organism: Calamus simplicifolius
Source: MapMan bin assignment (PLAZA 5.0)

Genes assigned to this bin (1):
- CALSI_Maker00039453

MapMan bin: Solute transport > channels > calcium-dependent anion channel (Ca-ClC)
Identifier: 24.3.14
Parent bin: Solute transport > channels
